F511_41616 targets
Dorcoceras hygrometricum, PlantRegMap

Method: promoter scan with the factor's binding motif, no further support

Genes with the motif in their promoter (567):
F511_14699, F511_18193, F511_14230, F511_25466, F511_02806, F511_21564, F511_02330, F511_34411, F511_08084, F511_23365, F511_04300, F511_04173, F511_08054, F511_44422, F511_09563, F511_02004, F511_31498, F511_17937, F511_08684, F511_29422, F511_16971, F511_46646, F511_11049, F511_39705, F511_09419,
F511_17451, F511_16969, F511_02279, F511_19141, F511_16228, F511_26901, F511_05394, F511_03313, F511_15578, F511_44569, F511_29700, F511_30573, F511_11123, F511_08513, F511_04401, F511_00741, F511_15795, F511_10734, F511_36431, F511_30561, F511_38650, F511_18646, F511_17938, F511_00964, F511_31143,
F511_09384, F511_14156, F511_00407, F511_33402, F511_15226, F511_08371, F511_04056, F511_14278, F511_41927, F511_11050, F511_04385, F511_02589, F511_27074, F511_30833, F511_01959, F511_09118, F511_14874, F511_28065, F511_05225, F511_02394, F511_18897, F511_18570, F511_44623, F511_31362, F511_18243,
F511_27134, F511_27730, F511_10101, F511_01546, F511_18904, F511_14300, F511_03453, F511_23563, F511_29967, F511_24884, F511_26431, F511_08527, F511_19276, F511_04380, F511_03284, F511_37634, F511_16602, F511_28785, F511_39937, F511_15162, F511_31730, F511_05943, F511_17696, F511_36899, F511_38385,
F511_33881, F511_12535, F511_08496, F511_02381, F511_28581, F511_16218, F511_04336, F511_20666, F511_29952, F511_08790, F511_37282, F511_09088, F511_43410, F511_15557, F511_41681, F511_38095, F511_40787, F511_24315, F511_06543, F511_40782, F511_22304, F511_24941, F511_28640, F511_40333, F511_33711,
F511_27021, F511_01920, F511_17734, F511_35745, F511_26685, F511_45258, F511_02791, F511_40230, F511_14407, F511_36024, F511_40388, F511_32805, F511_13940, F511_26274, F511_39691, F511_35239, F511_31316, F511_12290, F511_15563, F511_12843, F511_06941, F511_24819, F511_39084, F511_23763, F511_13274,
F511_37767, F511_22439, F511_19512, F511_32504, F511_34934, F511_32879, F511_31844, F511_34389, F511_47039, F511_05426, F511_24570, F511_36767, F511_02354, F511_18097, F511_10753, F511_13449, F511_29954, F511_46694, F511_03572, F511_00582, F511_36617, F511_38566, F511_34599, F511_25748, F511_24824,
F511_29788, F511_42319, F511_04320, F511_32516, F511_31923, F511_32215, F511_43284, F511_05072, F511_21888, F511_24202, F511_21060, F511_03967, F511_28922, F511_04287, F511_29955, F511_06115, F511_29101, F511_02539, F511_01449, F511_07061, F511_24031, F511_09401, F511_25323, F511_31899, F511_07616,
F511_38679, F511_25989, F511_33234, F511_15564, F511_35292, F511_02793, F511_28430, F511_26245, F511_31887, F511_02246, F511_24504, F511_19506, F511_33024, F511_16263, F511_27500, F511_15970, F511_31966, F511_09404, F511_30955, F511_29960, F511_24275, F511_05950, F511_46534, F511_21320, F511_26869,
F511_10722, F511_14369, F511_09177, F511_09357, F511_25134, F511_35591, F511_39430, F511_10397, F511_04508, F511_26946, F511_12164, F511_46824, F511_18958, F511_27054, F511_30003, F511_36083, F511_06092, F511_30811, F511_38822, F511_20457, F511_37733, F511_16690, F511_02512, F511_09726, F511_08048,
F511_21800, F511_29287, F511_26967, F511_05860, F511_19946, F511_12706, F511_27851, F511_40357, F511_28781, F511_13465, F511_00973, F511_05349, F511_34859, F511_13201, F511_27627, F511_17087, F511_28043, F511_00063, F511_10306, F511_14216, F511_14292, F511_41041, F511_04544, F511_17074, F511_06076,
F511_25023, F511_32970, F511_08889, F511_21142, F511_13457, F511_44414, F511_15159, F511_04848, F511_40064, F511_05387, F511_31317, F511_31597, F511_05946, F511_04785, F511_20292, F511_18255, F511_02406, F511_23587, F511_16067, F511_22489, F511_42414, F511_13339, F511_25074, F511_18420, F511_23445,
F511_01174, F511_10158, F511_33831, F511_16204, F511_35546, F511_35582, F511_23973, F511_04286, F511_24781, F511_24828, F511_34469, F511_32097, F511_04023, F511_09372, F511_15995, F511_22314, F511_10660, F511_03105, F511_25400, F511_33301, F511_27735, F511_03426, F511_43659, F511_11614, F511_11795,
F511_23404, F511_09408, F511_28642, F511_43587, F511_07647, F511_24319, F511_15366, F511_26758, F511_15560, F511_15173, F511_28533, F511_02317, F511_14310, F511_42910, F511_19508, F511_23446, F511_02170, F511_35050, F511_17139, F511_37918, F511_41753, F511_33117, F511_25021, F511_42764, F511_23512,
F511_34078, F511_13314, F511_40204, F511_00994, F511_13359, F511_19534, F511_05364, F511_40824, F511_27356, F511_45006, F511_17293, F511_22446, F511_39289, F511_08099, F511_26430, F511_08596, F511_30199, F511_12531, F511_24364, F511_32450, F511_16303, F511_20167, F511_09393, F511_07989, F511_06622,
F511_04294, F511_24881, F511_29963, F511_16217, F511_40703, F511_03153, F511_37151, F511_05093, F511_00069, F511_02579, F511_14857, F511_41497, F511_31509, F511_05642, F511_40579, F511_03462, F511_21303, F511_21058, F511_23756, F511_38392, F511_36587, F511_11137, F511_08919, F511_00932, F511_04292,
F511_18631, F511_11528, F511_35288, F511_29453, F511_08434, F511_04573, F511_20812, F511_04653, F511_08504, F511_27789, F511_08928, F511_32442, F511_40091, F511_31181, F511_47142, F511_28831, F511_42986, F511_18201, F511_14371, F511_24276, F511_17806, F511_47166, F511_11146, F511_36362, F511_25174,
F511_02274, F511_40783, F511_35448, F511_22242, F511_15312, F511_07533, F511_40796, F511_24914, F511_00758, F511_32536, F511_09446, F511_04710, F511_09578, F511_15830, F511_38154, F511_27854, F511_38115, F511_19375, F511_14814, F511_09768, F511_02407, F511_03847, F511_15548, F511_42836, F511_21630,
F511_00307, F511_35835, F511_30057, F511_15371, F511_06287, F511_08506, F511_10587, F511_26057, F511_06164, F511_24806, F511_05219, F511_19057, F511_41640, F511_07856, F511_03156, F511_12645, F511_10540, F511_24030, F511_04337, F511_03435, F511_39088, F511_40896, F511_40820, F511_17377, F511_08110,
F511_21146, F511_39244, F511_06254, F511_06513, F511_02276, F511_15101, F511_41055, F511_04967, F511_42802, F511_14316, F511_13559, F511_43696, F511_04278, F511_13549, F511_26934, F511_09727, F511_06551, F511_07398, F511_30641, F511_09812, F511_27750, F511_26761, F511_20309, F511_31017, F511_27300,
F511_26271, F511_31805, F511_36402, F511_13893, F511_05413, F511_46435, F511_25895, F511_17505, F511_27876, F511_46783, F511_26615, F511_09188, F511_41088, F511_38403, F511_09761, F511_44840, F511_07041, F511_40483, F511_03452, F511_25537, F511_25806, F511_29733, F511_12928, F511_00615, F511_29735,
F511_34591, F511_17177, F511_29564, F511_18410, F511_24295, F511_38222, F511_25198, F511_19740, F511_08490, F511_10648, F511_04155, F511_16197, F511_32430, F511_09561, F511_16538, F511_00631, F511_15562, F511_10974, F511_16205, F511_43705, F511_06032, F511_22635, F511_00054, F511_41831, F511_41318,
F511_16320, F511_08491, F511_41082, F511_33909, F511_46210, F511_09371, F511_07088, F511_03207, F511_21249, F511_16063, F511_17235, F511_39710, F511_16959, F511_36501, F511_20144, F511_39597, F511_33124
